Organism: Francisella tularensis sub tularensis SCHU S4, genome GCF_000008985.1 (Gammaproteobacteria); 5 of 12 orthologous groups of one pathway present.

- Asd, Aspartate-semialdehyde dehydrogenase (COG0136; EC 1.2.1.11): FTT_RS02195 (WP_003020169.1, 364 aa)
  L-aspartate 4-semialdehyde + phosphate + NADP(+) = 4-phospho-L-aspartate + NADPH + H(+)
- AbgB, N-acetyldiaminopimelate deacetylase (COG1473; EC 3.5.1.47): FTT_RS06205 (WP_003021436.1, 386 aa)
  N-acetyl-(2S,6S)-2,6-diaminopimelate + H2O = (2S,6S)-2,6-diaminopimelate + acetate
- LysA, Diaminopimelate decarboxylase (COG0019; EC 4.1.1.20): FTT_RS00140 (WP_003022882.1, 417 aa)
  meso-2,6-diaminopimelate + H(+) = L-lysine + CO2
- LysX, LysW-2-aminoadipate ligase (COG0189; EC 6.3.2.43): FTT_RS00930 (WP_003019976.1, 489 aa), FTT_RS04800 (WP_003016440.1, 324 aa)
  [amino-group carrier protein]-C-terminal-L-glutamate + L-2-aminoadipate + ATP = [amino-group carrier protein]-C-terminal-N-(1,4-dicarboxybutan-1-yl)-L-glutamine + ADP + phosphate + H(+)
- Saccharopine reductase, EC 1.5.1.10 (COG1748): FTT_RS09785 (WP_227644106.1, 111 aa), FTT_RS09790 (WP_226975973.1, 149 aa)
Not found in this genome: MetL1 (COG0527), DapA (COG0329), DapB (COG0289), DapD (COG2171), DapF (COG0253), ARO8 (COG1167), Lys2b (COG3320)

Pathway or system: Lysine biosynthesis.
